MapMan bin: Nutrient uptake > metal homeostasis > iron > regulation > IRT1-ubiquitin ligase (IDF1)
Species: Oryza alta
Database: MapMan bin assignment (PLAZA 5.0)
Identifier: 25.4.2.1.3
Parent bin: Nutrient uptake > metal homeostasis > iron > regulation

Genes assigned to this bin (1):
- GWHGAZTO072229
